EMBL GEMs Gordonia rhizosphera NBRC 16068: Reactions with no subsystem
Organism: Gordonia rhizosphera NBRC 16068
25 reactions and 20 genes.

1. Alcohol dehydrogenase (propanol) (ALCD3), EC 1.1.1.202
   NAD+ + 1-Propanol <-> H+ + NADH + Propanal  (cytosol)
   Genes: WP_006329882.1 or WP_040529774.1

2. Arsenate reductase (thioredoxin) (ASR2), EC 1.20.4.4
   Arsenate + Reduced thioredoxin -> Arsenite + H2O + Oxidized thioredoxin  (cytosol)
   Genes: WP_006339395.1

3. 4 carboxymuconolactone decarboxylase (CMLDC), EC 4.1.1.44
   4-Carboxymuconolactone -> CO2 + H+ + 5-Oxo-4,5-dihydrofuran-2-acetate  (cytosol)
   Genes: WP_040533088.1

4. Cysteine lyase (nadph) (CYSLY3)
   L-Cysteine + H+ + NADPH -> L-Alanine + Hydrogen sulfide + NADP+  (cytosol)
   Genes: WP_006337481.1

5. Biomass reaction (Growth)
   0.000215957 10-Formyltetrahydrofolate + 0.497466 L-Alanine + 0.000215957 S-Adenosyl-L-methionine + 0.286451 L-Arginine + 0.233442 L-Asparagine + 0.233442 L-Aspartate + 52.4155 ATP + 0.00504062 Calcium + 0.00504062 Chloride + 0.000557809 CoA + 9.68419e-05 Co2+ + 0.129292 CTP + 0.000686609 Cu2+ + 0.0886878 L-Cysteine + 0.0253397 DATP + 0.0261638 DCTP + 0.0261638 DGTP + 0.0253397 DTTP + 0.000215957 FAD + 0.00650293 Fe2+ + 0.00756142 Fe3+ + 0.254849 L-Glutamine + 0.254849 L-Glutamate + 0.59329 Glycine + 0.208303 GTP + 47.0666 H2O + 0.0917461 L-Histidine + 0.281354 L-Isoleucine + 0.189029 Potassium + 0.436303 L-Leucine + 0.332324 L-Lysine + 0.148832 L-Methionine + 0.00840103 Magnesium + 0.000215957 5,10-Methylenetetrahydrofolate + 0.000669178 Mn2+ + 9.68419e-05 Menaquinol 8 + 0.00177318 NAD+ + 0.000432883 NADP+ + 0.179414 L-Phenylalanine + 0.214074 L-Proline + 0.000215957 Pyridoxal 5'-phosphate + 0.000215957 Riboflavin + 0.208977 L-Serine + 0.004201 Sulfate + 0.000215957 5,6,7,8-Tetrahydrofolate + 0.000215957 Thiamine diphosphate + 0.245675 L-Threonine + 0.0550478 L-Tryptophan + 0.133541 L-Tyrosine + 0.0968419 Undecaprenyl-diphospho-N-acetylmuramoyl-(N-acetylglucosamine)-L-ala-D-glu-meso-2,6-diaminopimeloyl-D-ala-D-ala + 0.139553 UTP + 0.409798 L-Valine + 0.000330231 Zinc -> 52.2462 ADP + 52.2462 H+ + 52.242 Phosphate + 0.749462 Diphosphate  (cytosol)

6. ECHH 0 (ECHH_0)
   H2 + 2 Ferredoxin (oxidized) 2[4Fe-4S] <-> 2 H+ + 2 Ferredoxin (reduced) 2[4Fe-4S]  (cytosol)

7. 3 hydroxyacyl CoA dehydratase  3 hydroxydodecanoyl CoA (ECOAH5_2)
   (S)-3-Hydroxydodecanoyl-CoA <-> H2O + Trans Dodec 2 enoyl CoA  (cytosol)
   Genes: WP_006332155.1 or WP_006338283.1

8. NAD(P)H-flavin oxidoreductase (FLDO), EC 1.5.1.39
   Reduced FMN + NADP+ -> FMN + H+ + NADPH  (cytosol)
   Genes: WP_006334313.1

9. 3 hydroxyacyl CoA dehydrogenase  acetoacetyl CoA (HACD1_2)
   Acetoacetyl-CoA + H+ + NADH <-> NAD+ + S 3 Hydroxybutyryl CoA  (cytosol)
   Genes: WP_006336576.1

10. 3 hydroxyacyl CoA dehydratase  3 hydroxybutanoyl CoA (ECOAH1_2)
   S 3 Hydroxybutyryl CoA <-> Crotonoyl-CoA + H2O  (cytosol)
   Genes: WP_006332155.1 or WP_006338283.1

11. Acetohydroxy acid isomeroreductase (KARA1i), EC 1.1.1.86
   (S)-2-Acetolactate + H+ + NADPH -> (R)-2,3-Dihydroxy-3-methylbutanoate + NADP+  (cytosol)
   Genes: WP_006339111.1

12. 3-ketoacyl-CoA thiolase (KAT2), EC 2.3.1.9
   3-Oxohexanoyl-CoA + CoA -> Acetyl-CoA + Butanoyl-CoA  (cytosol)
   Genes: WP_006335639.1 or WP_006336912.1

13. Hydroxymethylglutaryl CoA synthase (ir) (HMGCOASi), EC 2.3.3.10
   Acetoacetyl-CoA + Acetyl-CoA + H2O -> CoA + H+ + Hydroxymethylglutaryl CoA  (cytosol)

14. 3-ketoacyl-CoA thiolase (KAT3), EC 2.3.1.9
   3-Oxooctanoyl-CoA + CoA -> Acetyl-CoA + Hexanoyl-CoA (n-C6:0CoA)  (cytosol)
   Genes: WP_006335639.1 or WP_006336912.1

15. 3-ketoacyl-CoA thiolase (KAT4), EC 2.3.1.9
   3-Oxodecanoyl-CoA + CoA -> Acetyl-CoA + Octanoyl-CoA (n-C8:0CoA)  (cytosol)
   Genes: WP_006335639.1 or WP_006336912.1

16. 3-ketoacyl-CoA thiolase (KAT5), EC 2.3.1.9
   3-Oxododecanoyl-CoA + CoA -> Acetyl-CoA + Decanoyl-CoA (n-C10:0CoA)  (cytosol)
   Genes: WP_006335639.1 or WP_006336912.1

17. 3-ketoacyl-CoA thiolase (KAT6), EC 2.3.1.9
   3-Oxotetradecanoyl-CoA + CoA -> Acetyl-CoA + Dodecanoyl-CoA (n-C12:0CoA)  (cytosol)
   Genes: WP_006335639.1 or WP_006336912.1

18. 3-ketoacyl-CoA thiolase (KAT7), EC 2.3.1.9
   3-Oxohexadecanoyl-CoA + CoA -> Acetyl-CoA + Tetradecanoyl-CoA (n-C14:0CoA)  (cytosol)
   Genes: WP_006335639.1 or WP_006336912.1

19. Nicotinate phosphoribosyltransferase (NCTPPRT)
   Nicotinate D-ribonucleotide + Diphosphate <-> H+ + Nicotinate + 5-Phospho-alpha-D-ribose 1-diphosphate  (cytosol)
   Genes: WP_006332824.1

20. NADH oxidase (NOX), EC 1.6.3.3
   H+ + NADH + O2 -> Hydrogen peroxide + NAD+  (cytosol)
   Genes: WP_006330514.1 and WP_006330515.1

21. OP4ENH3, EC 4.2.1.80
   H2O + 2-Oxopent-4-enoate -> 4-Hydroxy-2-oxopentanoate  (cytosol)
   Genes: WP_006333736.1

22. HOPNTAL3, EC 4.1.3.39
   4-Hydroxy-2-oxopentanoate -> Acetaldehyde + Pyruvate  (cytosol)
   Genes: WP_006333721.1

23. Alcohol dehydrogenase (ethanol, NADP) (ALCD2yi), EC 1.1.1.71
   Acetaldehyde + H+ + NADPH -> Ethanol + NADP+  (cytosol)
   Genes: WP_006339418.1

24. Phosphoglycerate mutase (PGM_1), EC 5.4.2.12
   3-Phospho-D-glycerate <-> D-Glycerate 2-phosphate  (cytosol)
   Genes: WP_006333457.1

25. PPGKr, EC 3.1.3.9
   D-Glucose 6-phosphate + H2O -> D-Glucose + Phosphate  (cytosol)
   Genes: WP_006338418.1